Organism: Desulfopila aestuarii DSM 18488. Proteins placed by automatic annotation (unreviewed entries).

Other members. Genes: efp (SAMN02745220_01318, A0A1M7Y2I0)

Pathway: polypeptide chain elongation (protein biosynthesis) in Desulfopila aestuarii DSM 18488.
